One subsystem of EMBL GEMs Patulibacter minatonensis DSM 18081, a genome-scale metabolic model of Patulibacter minatonensis DSM 18081: 9 reactions and 15 genes.
The model file names no subsystems; reactions are grouped by the subsystem or pathway that their identifiers have in BiGG, VMH, KEGG or MetaCyc, so a group may be only a fragment of its pathway.

1. Acetate kinase, EC 2.7.2.15
   Acetate + ATP <-> Acetyl phosphate + ADP  (cytosol)
   Genes: WP_026912548.1

2. Acetyl-CoA synthetase, EC 6.2.1.1
   Acetate + ATP + CoA -> Acetyl-CoA + AMP + Diphosphate  (cytosol)
   Genes: WP_026909923.1 or WP_026910500.1 or WP_026911131.1 or WP_051471533.1

3. Acetaldehyde dehydrogenase (acetylating), EC 1.2.1.10
   Acetaldehyde + CoA + NAD+ <-> Acetyl-CoA + H+ + NADH  (cytosol)
   Genes: WP_026910422.1 or WP_026912686.1

4. D-Lactaldehyde NAD+ oxidoreductase (glutathione-formylating)
   Reduced glutathione + D-Lactaldehyde + NAD+ <-> H+ + (R)-S-Lactoylglutathione + NADH  (cytosol)
   Genes: WP_026911622.1

5. L LACD
   L-Lactate + 2 Ferricytochrome c -> Pyruvate + 2 Ferrocytochrome c C42H53FeN8O6S2  (cytosol)
   Genes: WP_026909887.1

6. Pyruvate flavodoxin oxidoreductase, EC 1.2.7.-, 1.2.7.1
   CoA + H+ + Pyruvate + Flavodoxin (oxidized) - obsolete -> Acetyl-CoA + CO2 + Flavodoxin (reduced) - obsolete  (cytosol)
   Genes: WP_026911376.1 and WP_026912609.1

7. Pyruvate decarboxylase, EC 4.1.1.1
   H+ + Pyruvate -> Acetaldehyde + CO2  (cytosol)
   Genes: WP_026911011.1

8. Alcohol dehydrogenase  reverse rxn  acetaldehyde   ethanol, EC 1.1.1.71
   Acetaldehyde + H+ + NADH -> Ethanol + NAD+  (cytosol)
   Genes: WP_026910224.1

9. Alcohol dehydrogenase (ethanol), EC 1.1.1.71
   Ethanol + NAD+ <-> Acetaldehyde + H+ + NADH  (cytosol)
   Genes: WP_026909833.1 or WP_026909883.1 or WP_026910422.1 or WP_026911622.1

Subsystem: Pyruvate metabolism